Organism: Actinomadura darangshiensis. Proteins placed by automatic annotation (unreviewed entries).

Sub-pathway: L-serine from 3-phospho-D-glycerate
Step 1 of 3: phosphoglycerate dehydrogenase (EC 1.1.1.95); 2-oxoglutarate reductase (EC 1.1.1.399). Genes: E1293_41655 (A0A4R5A145)
  (2R)-3-phosphoglycerate + NAD(+) = 3-phosphooxypyruvate + NADH + H(+) [RHEA:12641]
  (R)-2-hydroxyglutarate + NAD(+) = 2-oxoglutarate + NADH + H(+) [RHEA:49612]
Step 2 of 3: phosphoserine transaminase (EC 2.6.1.52). Genes: serC (E1293_30090, A0A4R5AQG1)
  O-phospho-L-serine + 2-oxoglutarate = 3-phosphooxypyruvate + L-glutamate [RHEA:14329]
  4-(phosphooxy)-L-threonine + 2-oxoglutarate = (R)-3-hydroxy-2-oxo-4-phosphooxybutanoate + L-glutamate [RHEA:16573]
Step 3 of 3: phosphoserine phosphatase (EC 3.1.3.3). Genes: serB (E1293_32310, A0A4R5AP63)
  O-phospho-D-serine + H2O = D-serine + phosphate [RHEA:24873]
  O-phospho-L-serine + H2O = L-serine + phosphate [RHEA:21208]

Pathway: L-serine biosynthesis (amino-acid biosynthesis) in Actinomadura darangshiensis.
